Organism: Corynebacterium otitidis ATCC 51513. Proteins placed by automatic annotation (unreviewed entries).

Sub-pathway: nicotinate D-ribonucleotide from nicotinate
Step 1 of 1: nicotinate phosphoribosyltransferase (EC 6.3.4.21). Genes: HMPREF9719_00566 (I7JVG1)
  5-phospho-alpha-D-ribose 1-diphosphate + nicotinate + ATP + H2O = nicotinate beta-D-ribonucleotide + ADP + phosphate + diphosphate [RHEA:36163]

Sub-pathway: quinolinate from iminoaspartate
Step 1 of 1: quinolinate synthase (EC 2.5.1.72). Genes: nadA (HMPREF9719_00848, K0YGG7)
  iminosuccinate + dihydroxyacetone phosphate = quinolinate + phosphate + 2 H2O + H(+) [RHEA:25888]

Sub-pathway: nicotinate D-ribonucleotide from quinolinate
Step 1 of 1: nicotinate-nucleotide diphosphorylase (carboxylating) (EC 2.4.2.19). Genes: HMPREF9719_01736 (I7LCJ1)
  nicotinate beta-D-ribonucleotide + CO2 + diphosphate = quinolinate + 5-phospho-alpha-D-ribose 1-diphosphate + 2 H(+) [RHEA:12733]

Sub-pathway: deamido-NAD(+) from nicotinate D-ribonucleotide
Step 1 of 1: nicotinate-nucleotide adenylyltransferase (EC 2.7.7.18). Genes: nadD (HMPREF9719_00489, I7LB57)
  nicotinate beta-D-ribonucleotide + ATP + H(+) = deamido-NAD(+) + diphosphate [RHEA:22860]

Sub-pathway: NAD(+) from deamido-NAD(+) (ammonia route)
Step 1 of 1: NAD(+) synthase (EC 6.3.1.5). Genes: nadE (HMPREF9719_00576, I7JVF9)
  deamido-NAD(+) + NH4(+) + ATP = AMP + diphosphate + NAD(+) + H(+) [RHEA:21188]

Pathway: NAD(+) biosynthesis (cofactor biosynthesis) in Corynebacterium otitidis ATCC 51513.
